superpathway of anthocyanin biosynthesis (from pelargonidin 3-O-glucoside)

Organism: Tarenaya hassleriana
Source: SpiderflowerCyc enzyme list, placed on PMN pathways by enzyme name (computationally predicted pathway/genome database)

Identifier: PWY-5312
Pathway class: Anthocyanin Biosynthesis
Sub-pathways: pelargonidin conjugates biosynthesis
Expected taxonomic range: Spermatophyta
Expected taxonomic range: Magnoliopsida
References: PMID 11809447, 10066805, 10845463, 12481098, 15842621, 15165190, 11905966, 751641, 11598135

Summary (from the reference record of this pathway):
General background: The superpathway of anthocyanin biosynthesis that originates from pelargonidin 3-O-glucoside comprises the formation of compounds such as salvianin, anthocyanidin sophoroside and pelargondin conjugates. Those anthocyanins contribute to the wide variation of flower colors in various species being likewise attractive for pollinating insects and floriculturists. Salvianin, the predominant anthocyanin causing the scarlet flower coloration of Salvia splendens has two malonyl groups linked to the 4" and 6"-hydroxyl groups of the 5-glucosyl moiety [PMID 11809447]. Its biosynthesis represents a species-specific variety of the decoration of pelargonin that involves glucosylation and aromatic and aliphatic acylation to increase stability, solubility and color variation of the chromophoric anthocyanins [PMID 10066805] [PMID 10845463]. Anthocyanins are produced in two distinguished sets of reactions, the first one (early-stage) leading to the first stable anthocyanidin, i.e. anthocyanidin-3-O-glucosides and the second one (late-stage) comprising further modification of those compounds such as glycosylation, acylation and methylation. These late-stage reactions are concerned with fine adjustment for a variety of floral color which is diverse and less understood than the steps involved in the early-stage reactions [PMID 10066805] [PMID 10845463]. The decoration of pelargonidin is typical for a variety of plants such as Perilla frutescens, Verbena hybrida, Silene dioica [PMID 10066805] and Dahlia variabilis [PMID 12481098]. Many of the above mentioned plants are characterized by anthocyanins that are intermediately 5-O-glucosylated. Antocyanidins often occur as sophoroside, i.e. a diglucoside that consists of glucose attached to the 2''-O-position of the 3-O-glucose moiety of anthocyanidins. The anthocyanidin that confers the bright blue color to Ipomoea nil (a member of the Convolvulacea) is a sophoroside that forms a complex with several caffeoyl residues, known as Wedding Bells Anthocyanin (HBA). Reddish-brown flowers of dusky mutants of Ipomoea nil contain Heavenly Blue Antocyanin (WBA) representing the most favorite flower hue for Japanese floriculturists [PMID 15842621]. About the pathways: Salvianin Pelargonidin 3-O-β-D-glucoside represents the starting compound that is stepwise converted into bisdemalonylsalvianin, the precursor for the aliphatic acylation with malonyl-CoA. Those reactions involve 5-O-glucosylation [PMID 10066805] and 3-aromatic acylation with caffeic acid [PMID 10845463] which may proceed via two parallel pathway branches. Bisdemalonylsalvianin is further malonylated twice on its 5-O-glucosidic moiety which is carried out by two different regio-specific malonyltransferases [PMID 11598135] [PMID 15165190]. Pelargonidin conjugates The 5-O-glucosylation of anthocyanidin-3-O-glucosides, catalyzed by the anthocyanin 5-O-glucosyltransferase (5-GT) does not significantly change the color of anthocyanins but is important for further modification of anthocyanin molecules [PMID 11905966] [PMID 10066805]. A significant contribution to intensification of color and color shift towards blue is accomplished by aromatic acylation with hydroxycinnamic acids of the anthocyanin molecules due to a bathochromic shift. The enzyme catalyzing this step, anthocyanin 3-O-glucoside-6"-O-acyltransferase has been characterized in Perilla frutescens [PMID 10845463]. The exact metabolic succession of aromatic acylation (C-ring 3-position, A-ring 5-position) of the anthocyanin glucosides (mono-, diglucoside) is not known and may depend on the species involved. The malonylation of anthocyanins, for instance catalyzed by the anthocyanidin 3-O-glucoside-6"-O-malonyltransferase [PMID 12481098] generally occurs under strict regiocontrol during the late stage of their biosynthesis. Other modifications of the anthocyanins involve further glycosylations catalyzed by anthocyanidin 3-O-glucoside-6"-O-rhamnosyltransferase and anthocyanidin 3-O-rutinoside-5-O-glucosyltransferase [PMID 751641]. Anthocyanin sophoroside The crucial step in the formation of anthocyanidin sophoroside as precursors for HBA and WBA in Ipomoea is catalyzed by the anthocyanidin 3-O-glucoside 2-O''-glucosyltransferase (3GGT). The enzyme adds glucose to anthocyanidin 3-glucosides at the 2''-O-position of the glucose moiety forming the corresponding sophorosides. Although the enzyme accepts all three major anthocyanidin 3-O-glucoside, anthocyanidin 3,5-diglucoside are not suitable substrates for the 3GGT [PMID 15842621].

Reaction steps:
1. UDP-α-D-glucose + pelargonidin-3-O-β-D-glucoside => pelargonidin 3-O-sophoroside + UDP + H+ (EC 2.4.1.-; RXN-8177)
   no enzyme is linked to this step in the database
[pelargonidin conjugates biosynthesis]
2. UDP-β-L-rhamnose + pelargonidin-3-O-β-D-glucoside => pelargonidin-3-O-rutinoside + UDP + H+ (EC 2.4.1.-; RXN-7830)
   no enzyme is linked to this step in the database
3. UDP-α-D-glucose + pelargonidin-3-O-rutinoside => pelargonidin-3-O-rutinoside-5-O-β-D-glucoside + UDP + H+ (EC 2.4.1.116; RXN-7832)
   no enzyme is linked to this step in the database
4. pelargonidin-3-O-β-D-glucoside + UDP-α-D-glucose => pelargonidin-3,5-di-O-β-D-glucoside + UDP (EC 2.4.1; RXN-7828)
   no enzyme is linked to this step in the database
5. pelargonidin-3-O-β-D-glucoside + malonyl-CoA => pelargonidin-3-O-(6-O-malonyl-β-D-glucoside) + coenzyme A (EC 2.3.1.171; RXN-7834)
   no enzyme is linked to this step in the database
6. pelargonidin-3-O-β-D-glucoside + (E)-caffeoyl-CoA => pelargonidin 3-O-β-D-caffeoylglucoside + pelargonidin 3-O-β-D-caffeoylglucoside + coenzyme A (EC 2.3.1; RXN-7997)
   no enzyme is linked to this step in the database
7. (E)-4-coumaroyl-CoA + pelargonidin-3-O-β-D-glucoside => pelargonidin 3-O-β-D-p-coumaroylglucoside + coenzyme A (EC 2.3.1.-; RXN-7998)
   enzyme: anthocyanidin 3-O-glucoside 6''-O-acyltransferase, encoded by LOC104818159, LOC104821379, LOC104825401, LOC104825530, LOC104804983, LOC104805812, LOC104810282
[salvianin biosynthesis]
8. UDP-α-D-glucose + pelargonidin 3-O-β-D-caffeoylglucoside => bisdemalonylsalvianin + UDP (EC 2.4.1; RXN-8140)
   follows step 6
9. pelargonidin-3,5-di-O-β-D-glucoside + (E)-caffeoyl-CoA => bisdemalonylsalvianin + coenzyme A (EC 2.3.1; RXN-8138)
   follows step 4
10. bisdemalonylsalvianin + malonyl-CoA => coenzyme A + monodemalonylsalvianin (EC 2.3.1.172; 2.3.1.172-RXN)
   follows step 8
11. monodemalonylsalvianin + malonyl-CoA => salvianin + coenzyme A (EC 2.3.1.214; RXN-8139)

Genes (7): LOC104818159, LOC104821379, LOC104825401, LOC104825530, LOC104804983, LOC104805812, LOC104810282
